Organism: Agrocybe pediades. Proteins placed by automatic annotation (unreviewed entries).

Sub-pathway: UDP-alpha-D-glucuronate from UDP-alpha-D-glucose
Step 1 of 1: UDP-glucose 6-dehydrogenase (EC 1.1.1.22). Genes: D9613_011019 (A0A8H4VMH1)
  UDP-alpha-D-glucose + 2 NAD(+) + H2O = UDP-alpha-D-glucuronate + 2 NADH + 3 H(+) [RHEA:23596]

Pathway: UDP-alpha-D-glucuronate biosynthesis (nucleotide-sugar biosynthesis) in Agrocybe pediades.
